Xylan Metabolism in Echinicola vietnamensis DSM 17526
Subsystem of EMBL GEMs Echinicola vietnamensis DSM 17526, a genome-scale metabolic model of Echinicola vietnamensis DSM 17526. It holds 6 reactions and 5 genes.
The model file names no subsystems; reactions are grouped by the subsystem or pathway that their identifiers have in BiGG, VMH, KEGG or MetaCyc, so a group may be only a fragment of its pathway.

1. Alpha-glucuronidase, de-branching xylan (GLCURS1)
   H2O + Xylan (4 backbone units, 1 glcur side chain) <-> D-Glucuronate + Xylotetraose  (cytosol)
   Genes: WP_015265679.1

2. Exo-xylosidase (XYLOS1)
   3 H2O + Xylotetraose <-> 4 D-Xylose  (cytosol)
   Genes: WP_015264253.1 or WP_015266215.1

3. Exo-xylosidase (XYLOS2)
   2 H2O + Xylotriose <-> 3 D-Xylose  (cytosol)
   Genes: WP_015264253.1 or WP_015266215.1

4. Exo-xylosidase (XYLOS3)
   H2O + Xylobiose <-> 2 D-Xylose  (cytosol)
   Genes: WP_015264253.1 or WP_015266215.1

5. Xylanase (endo-acting) (extracellular) (XYL2e)
   H2O + Xylan (12 backbone units, 3 glcur side chain) -> Xylan (4 backbone units, 1 glcur side chain) + Xylan (8 backbone units, 2 glcur side chain)  (extracellular space)
   Genes: WP_015266455.1 or WP_015266456.1

6. Xylanase (endo-acting) (extracellular) (XYLe)
   H2O + Xylan (8 backbone units, 2 glcur side chain) -> 2 Xylan (4 backbone units, 1 glcur side chain)  (extracellular space)
   Genes: WP_015266455.1 or WP_015266456.1